Protein homeostasis > autophagy > phagophore expansion
Oropetium thomaeum, MapMan bin assignment (PLAZA 5.0)

Identifier: 19.3.3
Parent bin: Protein homeostasis > autophagy
Child terms with annotated genes: Protein homeostasis > autophagy > phagophore expansion > ATG8-binding cargo receptor activities (7); Protein homeostasis > autophagy > phagophore expansion > ATG8/12-activating E1 protein (ATG7) (1); Protein homeostasis > autophagy > phagophore expansion > ATG12-ATG5-ATG16 conjugation system (4); Protein homeostasis > autophagy > phagophore expansion > ATG8-phosphatidylethanolamine conjugation system (5); Protein homeostasis > autophagy > phagophore expansion > membrane shuttling (10)

Protein homeostasis > autophagy > phagophore expansion > ATG8-binding cargo receptor activities (7):
Ot_Chr1_g02630, Ot_Chr1_gn31545, Ot_Chr2_g06621, Ot_Chr6_g02029, Ot_Chr6_g22785, Ot_Chr6_g25670, Ot_Chr9_g14581

Protein homeostasis > autophagy > phagophore expansion > ATG8/12-activating E1 protein (ATG7) (1):
Ot_Chr3_g19473

Protein homeostasis > autophagy > phagophore expansion > ATG12-ATG5-ATG16 conjugation system (4):
Ot_Chr1_g04389, Ot_Chr1_g14168, Ot_Chr4_g07545, Ot_Chr6_g12002

Protein homeostasis > autophagy > phagophore expansion > ATG8-phosphatidylethanolamine conjugation system (5):
Ot_Chr1_g20021 Ot_Chr7_gn38131 Ot_Chr9_g14048 Ot_Un91_g02117 Ot_Chr6_g01739

Protein homeostasis > autophagy > phagophore expansion > membrane shuttling (10):
Ot_Chr1_g04467, Ot_Chr2_g16058, Ot_Chr3_g09876, Ot_Chr3_g18551, Ot_Chr3_gn33987, Ot_Chr4_g00691, Ot_Chr4_g01034, Ot_Chr5_g03074, Ot_Chr5_g05120, Ot_Chr7_g10254
